Pyridoxal 5'-phosphate salvage in Flavobacterium psychrolimnae

Class: Cofactor metabolism. Proteins placed by automatic annotation (unreviewed entries).

Sub-pathway: pyridoxal 5'-phosphate from pyridoxine 5'-phosphate
Step 1 of 1: pyridoxal 5'-phosphate synthase (EC 1.4.3.5). Genes: pdxH (DR980_10230, A0A366AZ65)
  pyridoxine 5'-phosphate + O2 = pyridoxal 5'-phosphate + H2O2 [RHEA:15149]
  pyridoxamine 5'-phosphate + O2 + H2O = pyridoxal 5'-phosphate + H2O2 + NH4(+) [RHEA:15817]
